AGORA2 Enterobacter cloacae ERR2221156: Pyrimidine catabolism
Organism: Enterobacter cloacae ERR2221156
10 reactions and 6 genes.

1. DUTP Diphosphatase (DUTPDP), EC 3.6.1.-, 3.6.1.23, 3.6.1.9
   dUTP + H2O → dUMP + H+ + Diphosphate  (cytosol)
   Genes: ERR2221156.contigs.RAST.CDS.1516

2. 5-Nucleotidase (dUMP) (NTD1), EC 3.1.3.5, 3.1.3.89
   dUMP + H2O → Deoxyuridine + phosphate  (cytosol)
   Genes: ERR2221156.contigs.RAST.CDS.3008 or ERR2221156.contigs.RAST.CDS.3383

3. 5-Nucleotidase (UMP) (NTD2), EC 3.1.3.5
   H2O + UMP → phosphate + Uridine  (cytosol)
   Genes: ERR2221156.contigs.RAST.CDS.3008

4. Pyrimidine-Nucleoside Phosphorylase (Uracil) (PYNP2r), EC 2.4.2.2, 2.4.2.3
   phosphate + Uridine ⇌ alpha-D-Ribose 1-phosphate + uracil  (cytosol)
   Genes: ERR2221156.contigs.RAST.CDS.1591

5. 5-Nucleotidase (dCMP) (NTD3), EC 3.1.3.5, 3.1.3.89
   dCMP + H2O → Deoxycytidine + phosphate  (cytosol)
   Genes: ERR2221156.contigs.RAST.CDS.3008

6. Deoxycytidine Deaminase (DCYTD), EC 3.5.4.5
   Deoxycytidine + H2O + H+ → Deoxyuridine + Ammonium  (cytosol)
   Genes: ERR2221156.contigs.RAST.CDS.2473

7. 5-Nucleotidase (CMP) (NTD4), EC 3.1.3.5, 3.1.3.91
   CMP + H2O → Cytidine + phosphate  (cytosol)
   Genes: ERR2221156.contigs.RAST.CDS.3008

8. Cytidine Deaminase (CYTD), EC 3.5.4.5
   Cytidine + H2O + H+ → Ammonium + Uridine  (cytosol)
   Genes: ERR2221156.contigs.RAST.CDS.2473

9. 5-Nucleotidase (dTMP) (NTD5), EC 3.1.3.35, 3.1.3.5, 3.1.3.89
   dTMP + H2O → phosphate + Thymidine  (cytosol)
   Genes: ERR2221156.contigs.RAST.CDS.3008

10. Thymidine Phosphorylase (TMDPP), EC 2.4.2.2, 2.4.2.4
   phosphate + Thymidine ⇌ 2-Deoxy-D-ribose 1-phosphate + Thymine  (cytosol)
   Genes: ERR2221156.contigs.RAST.CDS.1208